L-histidine biosynthesis in Sphingobium yanoikuyae ATCC 51230

Class: Amino-acid biosynthesis. Proteins placed by automatic annotation (unreviewed entries).

Sub-pathway: L-histidine from 5-phospho-alpha-D-ribose 1-diphosphate
Step 1 of 9: ATP phosphoribosyltransferase (EC 2.4.2.17). Genes: hisG (HMPREF9718_01759, K9CTH1)
  1-(5-phospho-beta-D-ribosyl)-ATP + diphosphate = 5-phospho-alpha-D-ribose 1-diphosphate + ATP [RHEA:18473]
Step 2 of 9: phosphoribosyl-ATP diphosphatase (EC 3.6.1.31). Genes: hisE (HMPREF9718_01511, K9CV69)
  1-(5-phospho-beta-D-ribosyl)-ATP + H2O = 1-(5-phospho-beta-D-ribosyl)-5'-AMP + diphosphate + H(+) [RHEA:22828]
Step 3 of 9: phosphoribosyl-AMP cyclohydrolase (EC 3.5.4.19); phosphoribosyl-ATP diphosphatase (EC 3.6.1.31). Genes: hisI (HMPREF9718_00677, K9D1F1)
  1-(5-phospho-beta-D-ribosyl)-5'-AMP + H2O = 1-(5-phospho-beta-D-ribosyl)-5-[(5-phospho-beta-D-ribosylamino)methylideneamino]imidazole-4-carboxamide [RHEA:20049]
  1-(5-phospho-beta-D-ribosyl)-ATP + H2O = 1-(5-phospho-beta-D-ribosyl)-5'-AMP + diphosphate + H(+) [RHEA:22828]
Step 4 of 9: 1-(5-phosphoribosyl)-5-[(5-phosphoribosylamino)methylideneamino]imidazole-4-carboxamide isomerase (EC 5.3.1.16). Genes: hisA (HMPREF9718_01508, K9CZ12)
  1-(5-phospho-beta-D-ribosyl)-5-[(5-phospho-beta-D-ribosylamino)methylideneamino]imidazole-4-carboxamide = 5-[(5-phospho-1-deoxy-D-ribulos-1-ylimino)methylamino]-1-(5-phospho-beta-D-ribosyl)imidazole-4-carboxamide [RHEA:15469]
Step 5 of 9: imidazole glycerol-phosphate synthase (EC 4.3.2.10). Genes: hisF (HMPREF9718_01509, K9DB65)
  5-[(5-phospho-1-deoxy-D-ribulos-1-ylimino)methylamino]-1-(5-phospho-beta-D-ribosyl)imidazole-4-carboxamide + L-glutamine = D-erythro-1-(imidazol-4-yl)glycerol 3-phosphate + 5-amino-1-(5-phospho-beta-D-ribosyl)imidazole-4-carboxamide + L-glutamate + H(+) [RHEA:24793]
Step 5 of 9: imidazole glycerol-phosphate synthase (EC 4.3.2.10); glutaminase (EC 3.5.1.2). Genes: hisH (HMPREF9718_01507, K9DF62)
  5-[(5-phospho-1-deoxy-D-ribulos-1-ylimino)methylamino]-1-(5-phospho-beta-D-ribosyl)imidazole-4-carboxamide + L-glutamine = D-erythro-1-(imidazol-4-yl)glycerol 3-phosphate + 5-amino-1-(5-phospho-beta-D-ribosyl)imidazole-4-carboxamide + L-glutamate + H(+) [RHEA:24793]
  L-glutamine + H2O = L-glutamate + NH4(+) [RHEA:15889]
Step 6 of 9: imidazoleglycerol-phosphate dehydratase (EC 4.2.1.19). Genes: hisB (HMPREF9718_01505, K9CVY3)
  D-erythro-1-(imidazol-4-yl)glycerol 3-phosphate = 3-(imidazol-4-yl)-2-oxopropyl phosphate + H2O [RHEA:11040]
Step 7 of 9: histidinol-phosphate transaminase (EC 2.6.1.9). Genes: hisC (HMPREF9718_01844, K9CTS4)
  L-histidinol phosphate + 2-oxoglutarate = 3-(imidazol-4-yl)-2-oxopropyl phosphate + L-glutamate [RHEA:23744]
Step 9 of 9: histidinol dehydrogenase (EC 1.1.1.23). Genes: hisD (HMPREF9718_01758, K9D9K6)
  L-histidinol + 2 NAD(+) + H2O = L-histidine + 2 NADH + 3 H(+) [RHEA:20641]
